scopoletin biosynthesis

Organism: Phyllostachys edulis
Source: MosobambooCyc enzyme list, placed on PMN pathways by enzyme name (computationally predicted pathway/genome database)

Reaction steps:
1. S-adenosyl-L-methionine + (E)-caffeoyl-CoA => H+ + feruloyl-CoA + S-adenosyl-L-homocysteine (EC 2.1.1.104; CAFFEOYL-COA-O-METHYLTRANSFERASE-RXN)
   enzyme: caffeoyl-CoA O-methyltransferase, encoded by PH02Gene12695, PH02Gene05833, PH02Gene02562, PH02Gene37560, PH02Gene05362, PH02Gene12558, PH02Gene07555, PH02Gene07558, PH02Gene31245, PH02Gene46700, PH02Gene17241, PH02Gene50882
2. feruloyl-CoA + 2-oxoglutarate + dioxygen => 6'-hydroxyferuloyl-CoA + succinate + CO2 (EC 1.14.11; RXN-12349)
   enzyme: 4-feruloyl 2-hydroxylase, encoded by PH02Gene51519
3. 6'-hydroxyferuloyl-CoA => scopoletin + coenzyme A (RXN-12350; spontaneous)

Genes (13): PH02Gene12695, PH02Gene05833, PH02Gene02562, PH02Gene37560, PH02Gene05362, PH02Gene12558, PH02Gene07555, PH02Gene07558, PH02Gene31245, PH02Gene46700, PH02Gene17241, PH02Gene50882, PH02Gene51519

Identifier: PWY-6792
Pathway class: Coumarins Biosynthesis
Linked pathways: (E)-caffeoyl-CoA -> phenylpropanoid biosynthesis
Evidence in the reference record: experimental
References: PMID 18547395

Summary (from the reference record of this pathway):
Scopoletin (7-hydroxy-6-methoxy coumarin) is a hydroxycoumarin. It is found in a number of plant species including Arabidopsis, cassava, sweet potato, sunflower, cotton and tobacco [PMID 19004461, 18547395]. Scopoletin is thought to be involved in plant defense responses. In tobacco, accumulation of scopoletin was shown to strongly correlate with tobacco mosaic virus-induced localized acquired resistance [PMID 12060240]. Scopoletin was indicated to have many pharmacological effects as well, such as antidepressant [PMID 20599906], anti-arthritic [PMID 21078410], anti-gastro-esophageal inflammatory [PMID 21163341], potential in ameliorate insulin resistance [PMID 20886413], and potential in treatment of hypertriglyceridemia [PMID 17786283]. In addition, it was also shown to have antitermite activity [PMID 20563628]. The biosynthesis pathway leading to scopoletin in plants is still largely unclear. Genetic and biochemical evidence in Arabidopsis supports that, in this plant, scopoletin is derived from feruloyl-CoA, not ferulate [PMID 18547395] as previously thought. A 2-oxoglutarate-dependent dioxygenase is responsible for the ortho-hydroxylation of feruloyl-CoA, an important branch point from lignin biosynthesis. Ortho-hydroxylation of the feruloyl-CoA aromatic ring is followed by trans-cis isomerization of the side chain, and subsequent lactonization to close the ring and yield scopoletin. The mechanism of the E-Z isomerization step in the biosynthesis of coumarins varies between genera or even species, for being either light-dependent photoisomerization or light-independent enzyme catalyzed isomerization [PMID 19004461]. It is not clear what mechanism is involved in the above depicted scopoletin biosynthesis pathway in Arabidopsis.
